EMBL GEMs Massilia putida 6NM 7T: Folate Metabolism
Organism: Massilia putida 6NM 7T
12 reactions and 17 genes.
The model file names no subsystems; reactions are grouped by the subsystem or pathway that their identifiers have in BiGG, VMH, KEGG or MetaCyc, so a group may be only a fragment of its pathway.

reaction | equation | compartment | EC | gene rule | PMID
GCALDD: Glycolaldehyde dehydrogenase | Glycolaldehyde + H2O + NAD+ -> Glycolate + 2 H+ + NADH | cytosol | 1.2.1.21 | WP_075790697.1 or WP_075790851.1 or WP_075796243.1 | -
HPPK: 2-amino-4-hydroxy-6-hydroxymethyldihydropteridine diphosphokinase | ATP + 2 Amino 4 hydroxy 6 hydroxymethyl 7 8 dihydropteridine -> AMP + H+ + 2 Amino 4 hydroxy 6 hydroxymethyl 7 8 dihydropteridine diphosphate | cytosol | - | WP_075793472.1 | -
FOLD3: Dihydropteroate synthase | 4-Aminobenzoate + 2 Amino 4 hydroxy 6 hydroxymethyl 7 8 dihydropteridine diphosphate -> Dihydropteroate + Diphosphate | cytosol | 2.5.1.15 | WP_075793472.1 or WP_075795601.1 | -
DHFOR2: Dihydrofolate reductase | 7,8-Dihydrofolate + NADP+ <-> NADPH + Folate | cytosol | - | WP_075796129.1 | -
FOLR2: Folate reductase | NADPH + Folate -> 7,8-Dihydrofolate + NADP+ | cytosol | 1.5.1.3 | WP_075796129.1 | -
FOMETRi: Aminomethyltransferase | 5-Formyltetrahydrofolate + H+ -> H2O + 5,10-Methenyltetrahydrofolate | cytosol | 2.1.2.10 | WP_083685771.1 | -
MTHFC: Methenyltetrahydrofolate cyclohydrolase | H2O + 5,10-Methenyltetrahydrofolate <-> 10-Formyltetrahydrofolate + H+ | cytosol | 3.5.4.9 | WP_075793061.1 | -
FTHFD: Formyltetrahydrofolate deformylase | 10-Formyltetrahydrofolate + H2O -> Formate + H+ + 5,6,7,8-Tetrahydrofolate | cytosol | 3.5.1.10 | WP_075795495.1 or WP_075795737.1 | -
GLYCL: Glycine Cleavage System | Glycine + NAD+ + 5,6,7,8-Tetrahydrofolate -> CO2 + 5,10-Methylenetetrahydrofolate + NADH + Ammonium | cytosol | 2.1.2.10 | (WP_075792016.1 and WP_075792017.1 and WP_075792018.1 and WP_075792563.1) or (WP_075792016.1 and WP_075792017.1 and WP_075792018.1 and WP_075793058.1) | -
MTHFD: Methylenetetrahydrofolate dehydrogenase (NADP) | 5,10-Methylenetetrahydrofolate + NADP+ <-> 5,10-Methenyltetrahydrofolate + NADPH | cytosol | 1.5.1.5 | WP_075793061.1 | -
THFAT: Tetrahydrofolate aminomethyltransferase | H2O + 5,10-Methenyltetrahydrofolate -> 5-Formyltetrahydrofolate + H+ | cytosol | 2.1.2.10 | WP_075795410.1 | -
MTHFR3: 5 10 methylenetetrahydrofolatereductase  NADPH | 2 H+ + 5,10-Methylenetetrahydrofolate + NADPH -> 5-Methyltetrahydrofolate + NADP+ | cytosol | 1.5.1.20 | WP_075794152.1 | -